Organism: Canis lupus familiaris

Receptors in cell-cell communication lists:
FZD1: listed by ConnectomeDB2025; inferred from the human pair; PMID 25605717
FZD2: listed by ConnectomeDB2025; inferred from the human pair; PMID 25605717, 27036869
FZD4: listed by ConnectomeDB2025; inferred from the human pair; PMID 25605717
FZD5: listed by ConnectomeDB2025; inferred from the human pair; PMID 25605717
FZD7: listed by ConnectomeDB2025; inferred from the human pair; PMID 25605717
FZD8: listed by ConnectomeDB2025; inferred from the human pair; PMID 20093360, 25605717, 26849959
ROR2: listed by ConnectomeDB2025; inferred from the human pair; PMID 38123680

Ligand: WNT5B